One subsystem of AGORA2 Clostridium sp 7 2 43FAA, a genome-scale metabolic model of Clostridium sp 7 2 43FAA, version 2.01: 3 reactions and 3 genes.

1. Acetyl Coenzyme A C-Acetyltransferase, EC 2.3.1.9
   2 Acetyl-CoA <=> Acetoacetyl-CoA + CoA  (cytosol)
   Genes: 457396.3.peg.2878

2. Tryptophan 2-monooxygenase, EC 1.13.12.3
   O2 + L-tryptophan => CO2 + H2O + Indole-3-acetamide  (cytosol)
   Genes: 457396.3.peg.702

3. tryptophan transaminase, EC 2.6.1.27
   2-Oxoglutarate + L-tryptophan <=> L-glutamate + Indolepyruvate  (cytosol)
   Genes: 457396.3.peg.3224

Subsystem: Tryptophan metabolism